Organism: Linderina pennispora. Proteins placed by automatic annotation (unreviewed entries).

Sub-pathway: L-serine from 3-phospho-D-glycerate
Step 1 of 3: phosphoglycerate dehydrogenase (EC 1.1.1.95). Genes: DL89DRAFT_290170 (A0A1Y1WM78)
  (2R)-3-phosphoglycerate + NAD(+) = 3-phosphooxypyruvate + NADH + H(+) [RHEA:12641]
Step 2 of 3: phosphoserine transaminase (EC 2.6.1.52). Genes: DL89DRAFT_232035 (A0A1Y1WMS9)
  O-phospho-L-serine + 2-oxoglutarate = 3-phosphooxypyruvate + L-glutamate [RHEA:14329]
  4-(phosphooxy)-L-threonine + 2-oxoglutarate = (R)-3-hydroxy-2-oxo-4-phosphooxybutanoate + L-glutamate [RHEA:16573]

Not placed at a step:
Other members. Genes: DL89DRAFT_222924 (A0A1Y1W9U4), DL89DRAFT_267563 (A0A1Y1WB01)

Pathway: L-serine biosynthesis (amino-acid biosynthesis) in Linderina pennispora.
